Pathway: Glycine, serine and threonine metabolism - Schistocerca gregaria (desert locust)
KEGG pathway sgre00260
Organism: Schistocerca gregaria (desert locust) (Eukaryotes > Animals > Insects > other Insecta)
The steps and any description are KEGG's general ones. This genome's genes are matched to them by orthology.
Class: Metabolism > Amino acid metabolism

Serine is derived from 3-phospho-D-glycerate, an intermediate of glycolysis, and glycine is derived from serine. Threonine is an essential amino acid, which animals cannot synthesize. In bacteria and plants, threonine is derived from aspartate.

## Serine biosynthesis, glycerate-3P => serine (module M00020, complete in this genome)
1) 3-Phospho-D-glycerate <=> 3-Phosphonooxypyruvate. 3-Phospho-D-glycerate + NAD+ <=> 3-Phosphonooxypyruvate + NADH + H+ (R01513, EC 1.1.1.95). Catalysed by D-3-phosphoglycerate dehydrogenase / 2-oxoglutarate reductase: 126295405, 126316771.
2) 3-Phosphonooxypyruvate <=> O-Phospho-L-serine. O-Phospho-L-serine + 2-Oxoglutarate <=> 3-Phosphonooxypyruvate + L-Glutamate (R04173, EC 2.6.1.52). Catalysed by phosphoserine aminotransferase: 126293368.
3) O-Phospho-L-serine => L-Serine. O-Phospho-L-serine + H2O <=> L-Serine + Orthophosphate (R00582, EC 3.1.3.3). Catalysed by phosphoserine phosphatase: aay (126349907).

## Glycine cleavage system (module M00621, complete in this genome)
1) Glycine + Lipoylprotein <=> [Protein]-S8-aminomethyldihydrolipoyllysine + CO2 (R03425, EC 1.4.4.2). Catalysed by glycine cleavage system P protein (glycine dehydrogenase): 126298909.
2) [Protein]-S8-aminomethyldihydrolipoyllysine + Tetrahydrofolate <=> Dihydrolipoylprotein + 5,10-Methylenetetrahydrofolate + Ammonia (R04125, EC 2.1.2.10). Catalysed by glycine cleavage system T protein (aminomethyltransferase): 126293404.
3) Dihydrolipoylprotein => Lipoylprotein. Dihydrolipoylprotein + NAD+ <=> Lipoylprotein + NADH + H+ (R03815, EC 1.8.1.4). Catalysed by dihydrolipoyl dehydrogenase: 126279031, 126297520, 126316432.
4) From the substrate of step 2: Glycine + Tetrahydrofolate => Ammonia + 5,10-Methylenetetrahydrofolate. Glycine + Tetrahydrofolate + NAD+ <=> 5,10-Methylenetetrahydrofolate + Ammonia + CO2 + NADH + H+ (R01221, EC 1.4.1.27). Catalysed by glycine cleavage system P protein (glycine dehydrogenase): 126298909; dihydrolipoyl dehydrogenase: 126279031, 126297520, 126316432; glycine cleavage system T protein (aminomethyltransferase): 126293404; glycine cleavage system H protein: ppl (126267350).

## Cysteine biosynthesis, homocysteine + serine => cysteine (module M00338, complete in this genome)
1) L-Serine + L-Homocysteine => L-Cystathionine. L-Serine + L-Homocysteine <=> L-Cystathionine + H2O (R01290, EC 4.2.1.22). Catalysed by cystathionine beta-synthase: 126330208, 126313300.
2) L-Cystathionine <=> L-Cysteine. L-Cystathionine + H2O <=> L-Cysteine + Ammonia + 2-Oxobutanoate (R01001, EC 4.4.1.1). Catalysed by cystathionine gamma-lyase: Cth (126299553), 126328062.

## Betaine metabolism, animals, betaine => glycine (module M00974, partly present)
1) Betaine => N,N-Dimethylglycine. Betaine + L-Homocysteine <=> N,N-Dimethylglycine + L-Methionine (R02821, EC 2.1.1.5). Catalysed by betaine-homocysteine S-methyltransferase: 126354127.
2) N,N-Dimethylglycine => Sarcosine. Reaction R01565. No gene is listed for this step.
3) Sarcosine => Glycine. Sarcosine + Tetrahydrofolate + Electron-transferring flavoprotein <=> Glycine + 5,10-Methylenetetrahydrofolate + Reduced electron-transferring flavoprotein (R00611, EC 1.5.8.3). Catalysed by sarcosine dehydrogenase: Sardh (126299609).

## Further reactions
- Glycine <=> L-Serine. 5,10-Methylenetetrahydrofolate + Glycine + H2O <=> Tetrahydrofolate + L-Serine (R00945, EC 2.1.2.1). Catalysed by glycine hydroxymethyltransferase: 126295024, 126297764, 126316752, Shmt (126325353), 126327203.
- L-Serine => Pyruvate. L-Serine <=> Pyruvate + Ammonia (R00220, EC 4.3.1.17, 4.3.1.19). Catalysed by threonine dehydratase: 126298221; L-serine/L-threonine ammonia-lyase: 126266599.
- Betaine aldehyde => Betaine. Betaine aldehyde + NAD+ + H2O <=> Betaine + NADH + 2 H+ (R02565, EC 1.2.1.8). Catalysed by aldehyde dehydrogenase family 7 member A1: 126350022, 126266840.
- Betaine aldehyde => Betaine. Betaine aldehyde + NADP+ + H2O <=> Betaine + NADPH + 2 H+ (R02566, EC 1.2.1.8). Catalysed by aldehyde dehydrogenase family 7 member A1: 126350022, 126266840.
- L-Threonine <=> Glycine. L-Threonine <=> Glycine + Acetaldehyde (R00751, EC 4.1.2.48). Catalysed by threonine aldolase: 126334613.
- Glycine => Glyoxylate. Glycine + H2O + Oxygen <=> Glyoxylate + Ammonia + Hydrogen peroxide (R00366, EC 1.4.3.3). Catalysed by D-amino-acid oxidase: Daao2 (126281672).
- Glycine <=> Sarcosine. S-Adenosyl-L-methionine + Glycine <=> S-Adenosyl-L-homocysteine + Sarcosine (R00367, EC 2.1.1.20). Catalysed by glycine N-methyltransferase: 126291779.
- Glycine <=> L-2-Amino-3-oxobutanoic acid. Acetyl-CoA + Glycine <=> CoA + L-2-Amino-3-oxobutanoic acid (R00371, EC 2.3.1.29). Catalysed by glycine C-acetyltransferase: Gcat (126365930), 126266872.
- Aminoacetone => Methylglyoxal. Aminoacetone + H2O + Oxygen <=> Methylglyoxal + Ammonia + Hydrogen peroxide (R02529, EC 1.4.3.4). Catalysed by monoamine oxidase: 126335010.
- Glycine <=> Glyoxylate. Glycine + 2-Oxoglutarate <=> Glyoxylate + L-Glutamate (R00372, EC 2.6.1.44). Catalysed by alanine-glyoxylate transaminase / (R)-3-amino-2-methylpropionate-pyruvate transaminase: 126354727, 126354731; alanine-glyoxylate transaminase / serine-glyoxylate transaminase / serine-pyruvate transaminase: 126353750, 126355828, 126355964.
- Glycine => 5-Aminolevulinate. Succinyl-CoA + Glycine <=> 5-Aminolevulinate + CoA + CO2 (R00830, EC 2.3.1.37). Catalysed by 5-aminolevulinate synthase: Alas (126297581).
- Glycine <=> L-Allothreonine. L-Allothreonine <=> Glycine + Acetaldehyde (R06171, EC 4.1.2.48). Catalysed by threonine aldolase: 126334613.
- L-Threonine => 2-Oxobutanoate. L-Threonine <=> 2-Oxobutanoate + Ammonia (R00996, EC 4.3.1.19). Catalysed by threonine dehydratase: 126298221; L-serine/L-threonine ammonia-lyase: 126266599.
- L-Serine <=> Hydroxypyruvate. L-Serine + Pyruvate <=> Hydroxypyruvate + L-Alanine (R00585, EC 2.6.1.51). Catalysed by alanine-glyoxylate transaminase / serine-glyoxylate transaminase / serine-pyruvate transaminase: 126353750, 126355828, 126355964.
- L-Serine <=> Glycine. L-Serine + Glyoxylate <=> Hydroxypyruvate + Glycine (R00588, EC 2.6.1.45). Catalysed by alanine-glyoxylate transaminase / serine-glyoxylate transaminase / serine-pyruvate transaminase: 126353750, 126355828, 126355964.
- D-Serine <=> Pyruvate. D-Serine <=> Pyruvate + Ammonia (R00221, EC 4.3.1.18). Catalysed by D-serine ammonia-lyase: 126282115.
- L-Serine => L-Cysteine. L-Serine + Hydrogen sulfide <=> L-Cysteine + H2O (R00891, EC 4.2.1.22). Catalysed by cystathionine beta-synthase: 126330208, 126313300.
- D-Glycerate <=> Hydroxypyruvate. D-Glycerate + NAD+ <=> Hydroxypyruvate + NADH + H+ (R01388, EC 1.1.1.81). Catalysed by glyoxylate/hydroxypyruvate reductase: 126335274.
- D-Glycerate <=> Hydroxypyruvate. D-Glycerate + NADP+ <=> Hydroxypyruvate + NADPH + H+ (R01392, EC 1.1.1.79, 1.1.1.81). Catalysed by glyoxylate/hydroxypyruvate reductase: 126335274.
- D-Glycerate => 2-Phospho-D-glycerate. D-Glycerate + ATP <=> 2-Phospho-D-glycerate + ADP (R08572, EC 2.7.1.165). Catalysed by glycerate 2-kinase: 126278316.
- 2-Phospho-D-glycerate <=> 3-Phospho-D-glycerate (R01518, EC 5.4.2.11). Catalysed by 2,3-bisphosphoglycerate-dependent phosphoglycerate mutase: 126315365, 126267012.

## Compounds on the reference map, across all species
CO2; Ammonia; Pyruvate; Glycine; Glyoxylate; L-Aspartate; L-Serine; L-Tryptophan; L-Cysteine; Tetrahydrofolate; 2-Oxobutanoate; Choline; 5,10-Methylenetetrahydrofolate; Hydroxypyruvate; L-Threonine; 3-Phospho-D-glycerate; Sarcosine; D-Glycerate; L-Homoserine; Creatine; 5-Aminolevulinate; L-Aspartate 4-semialdehyde; Methylglyoxal; Betaine aldehyde; Guanidinoacetate; 2-Phospho-D-glycerate; Betaine; D-Serine; 1,3-Diaminopropane; O-Phospho-L-serine; N,N-Dimethylglycine; O-Phospho-L-homoserine; [Protein]-S8-aminomethyldihydrolipoyllysine; Aminoacetone; Lipoylprotein; L-Cystathionine; Phosphatidylserine; Dihydrolipoylprotein; 4-Phospho-L-aspartate; (R)-1-Aminopropan-2-ol; 3-Phosphonooxypyruvate; L-2,4-Diaminobutanoate; L-2-Amino-3-oxobutanoic acid; L-Allothreonine; Ectoine; N(gamma)-Acetyldiaminobutyrate; 5-Hydroxyectoine; N(alpha)-Acetyl-L-2,4-diaminobutyrate

## Modules complete in this genome
- Serine biosynthesis, glycerate-3P => serine (M00020)
- Cysteine biosynthesis, homocysteine + serine => cysteine (M00338)
- Glycine cleavage system (M00621)

## Related pathways
- Glycolysis / Gluconeogenesis; Citrate cycle (TCA cycle); Purine metabolism; Alanine, aspartate and glutamate metabolism; Cysteine and methionine metabolism; Valine, leucine and isoleucine biosynthesis; Arginine and proline metabolism; D-Amino acid metabolism; Glycerophospholipid metabolism; Sphingolipid metabolism; Pyruvate metabolism; Glyoxylate and dicarboxylate metabolism; Propanoate metabolism; Porphyrin metabolism; Sulfur metabolism
